A KEGG organism pathway
Organism: Heterobasidion irregulare (Eukaryotes > Fungi > Basidiomycetes > Agaricomycetes)
The steps and any description are KEGG's general ones. This genome's genes are matched to them by orthology.

## Reaction sequence 1 (genes listed for only part of it)
Step 1: L-Aspartate => Iminoaspartate. Reaction R00481 or R07410 or R07407. No gene is listed for this step.
Step 2: Iminoaspartate => Quinolinate. Reaction R04292. No gene is listed for this step.
Step 3: Quinolinate => Nicotinate D-ribonucleotide. Nicotinate D-ribonucleotide + Diphosphate + CO2 <=> Quinolinate + 5-Phospho-alpha-D-ribose 1-diphosphate (R03348, EC 2.4.2.19). Catalysed by nicotinate-nucleotide pyrophosphorylase (carboxylating): HETIRDRAFT_443928.
Step 4: Nicotinate D-ribonucleotide <=> Deamino-NAD+. ATP + Nicotinate D-ribonucleotide <=> Diphosphate + Deamino-NAD+ (R03005, EC 2.7.7.1, 2.7.7.18). Catalysed by nicotinamide mononucleotide adenylyltransferase: HETIRDRAFT_241070; nicotinamide-nucleotide adenylyltransferase: HETIRDRAFT_409165.
Step 5: Deamino-NAD+ => NAD+. ATP + Deamino-NAD+ + L-Glutamine + H2O <=> AMP + Diphosphate + NAD+ + L-Glutamate (R00257, EC 6.3.5.1). Catalysed by NAD+ synthase (glutamine-hydrolysing): HETIRDRAFT_435405.

## Further reactions
* Succinate semialdehyde => Succinate. Succinate semialdehyde + NAD+ + H2O <=> Succinate + NADH + H+ (R00713, EC 1.2.1.16). Catalysed by succinate-semialdehyde dehydrogenase / glutarate-semialdehyde dehydrogenase: HETIRDRAFT_408257.
* Succinate semialdehyde => Succinate. Succinate semialdehyde + NADP+ + H2O <=> Succinate + NADPH + H+ (R00714, EC 1.2.1.16, 1.2.1.79). Catalysed by succinate-semialdehyde dehydrogenase / glutarate-semialdehyde dehydrogenase: HETIRDRAFT_408257.
* Nicotinate D-ribonucleotide <=> Nicotinate. Nicotinate D-ribonucleotide + Diphosphate + ADP + Orthophosphate <=> Nicotinate + 5-Phospho-alpha-D-ribose 1-diphosphate + ATP + H2O + H+ (R01724, EC 6.3.4.21). Catalysed by nicotinate phosphoribosyltransferase: HETIRDRAFT_416954.
* Nicotinate D-ribonucleotide => Nicotinate D-ribonucleoside. Nicotinate D-ribonucleotide + H2O <=> Nicotinate D-ribonucleoside + Orthophosphate (R03346, EC 3.1.3.5, 3.1.3.-). Catalysed by 5'-nucleotidase: HETIRDRAFT_311242; 5'/3'-nucleotidase: HETIRDRAFT_443564; pyrimidine and pyridine-specific 5'-nucleotidase: HETIRDRAFT_449497, HETIRDRAFT_67790.
* Nicotinate D-ribonucleoside <=> Nicotinate. Nicotinate D-ribonucleoside + Orthophosphate <=> Nicotinate + alpha-D-Ribose 1-phosphate + H+ (R02295, EC 2.4.2.1). Catalysed by purine-nucleoside phosphorylase: HETIRDRAFT_156541.
* Nicotinate D-ribonucleoside => Nicotinate D-ribonucleotide. Nicotinate D-ribonucleotide + ADP <=> Nicotinate D-ribonucleoside + ATP (R03347, EC 2.7.1.173). Catalysed by nicotinamide/nicotinate riboside kinase: HETIRDRAFT_440275.
* Nicotinate D-ribonucleoside => Nicotinate. Nicotinate D-ribonucleoside + H2O <=> Nicotinate + D-Ribose (R10046, EC 3.2.2.3). Catalysed by uridine nucleosidase: HETIRDRAFT_381593.
* Deamino-NAD+ => Nicotinate D-ribonucleotide. Deamino-NAD+ + H2O <=> AMP + Nicotinate D-ribonucleotide (R03004, EC 3.6.1.22). Catalysed by NAD+ diphosphatase: HETIRDRAFT_385820.
* NAD+ => Nicotinamide D-ribonucleotide. NAD+ + H2O <=> AMP + Nicotinamide D-ribonucleotide (R00103, EC 3.6.1.22). Catalysed by NAD+ diphosphatase: HETIRDRAFT_385820.
* Nicotinamide D-ribonucleotide <=> NAD+. ATP + Nicotinamide D-ribonucleotide <=> Diphosphate + NAD+ (R00137, EC 2.7.7.1, 2.7.7.18). Catalysed by nicotinamide mononucleotide adenylyltransferase: HETIRDRAFT_241070; nicotinamide-nucleotide adenylyltransferase: HETIRDRAFT_409165.
* NAD+ => NADP+. ATP + NAD+ <=> ADP + NADP+ (R00104, EC 2.7.1.23). Catalysed by NAD+ kinase: HETIRDRAFT_320344.
* NAD+ => Nicotinamide. NAD+ + Histone N6-acetyl-L-lysine + H2O <=> Nicotinamide + Histone-L-lysine + O-Acetyl-ADP-ribose + H+ (R10633, EC 2.3.1.286). Catalysed by NAD-dependent protein deacetylase/lipoamidase sirtuin 4: HETIRDRAFT_323334; NAD-dependent protein deacetylase sirtuin 5: HETIRDRAFT_125388, HETIRDRAFT_57382.
* NAD+ => Nicotinamide. NAD+ + Protein N6-acetyl-L-lysine + H2O <=> Nicotinamide + Protein lysine + O-Acetyl-ADP-ribose + H+ (R10634, EC 2.3.1.286). Catalysed by NAD-dependent protein deacetylase/lipoamidase sirtuin 4: HETIRDRAFT_323334; NAD-dependent protein deacetylase sirtuin 5: HETIRDRAFT_125388, HETIRDRAFT_57382.
* NAD+ <=> NADP+. NADPH + NAD+ + H+ <=> NADP+ + NADH + H+ (R13176, EC 7.1.1.1). Catalysed by proton-translocating NAD(P)+ transhydrogenase: HETIRDRAFT_154243.
* Nicotinamide D-ribonucleotide => Nicotinamide-beta-riboside. Nicotinamide D-ribonucleotide + H2O <=> Nicotinamide-beta-riboside + Orthophosphate (R02323, EC 3.1.3.5, 3.1.3.-). Catalysed by 5'-nucleotidase: HETIRDRAFT_311242; 5'/3'-nucleotidase: HETIRDRAFT_443564; pyrimidine and pyridine-specific 5'-nucleotidase: HETIRDRAFT_449497, HETIRDRAFT_67790.
* Nicotinamide-beta-riboside => Nicotinamide. Nicotinamide-beta-riboside + H2O <=> Nicotinamide + D-Ribose (R01273, EC 3.2.2.3). Catalysed by uridine nucleosidase: HETIRDRAFT_381593.
* Nicotinamide-beta-riboside <=> Nicotinamide. Nicotinamide-beta-riboside + Orthophosphate <=> Nicotinamide + alpha-D-Ribose 1-phosphate (R02294, EC 2.4.2.1). Catalysed by purine-nucleoside phosphorylase: HETIRDRAFT_156541.
* Nicotinamide-beta-riboside => Nicotinamide D-ribonucleotide. ATP + Nicotinamide-beta-riboside <=> ADP + Nicotinamide D-ribonucleotide (R02324, EC 2.7.1.22). Catalysed by nicotinamide/nicotinate riboside kinase: HETIRDRAFT_440275.

## Compounds on the reference map, across all species
NAD+; NADP+; Pyruvate; Succinate; L-Aspartate; Glycerone phosphate; Fumarate; Nicotinamide; Propanoate; Succinate semialdehyde; Nicotinate; 4-Aminobutanoate; Nicotinamide D-ribonucleotide; Nicotine; Deamino-NAD+; 2,3-Dimethylmaleate; 6-Hydroxynicotinate; (S)-6-Hydroxynicotine; 2,5-Dihydroxypyridine; Nicotinate D-ribonucleotide; 6-Hydroxypseudooxynicotine; Maleic acid; Maleamate; Methylitaconate; 1-Methylnicotinamide; 2-Methyleneglutarate; (R)-6-Hydroxynicotine; 2,6-Dihydroxypyridine; Nicotinamide-beta-riboside; 2,3,6-Trihydroxypyridine; (2R,3S)-2,3-Dimethylmalate; Quinolinate; 6-Oxo-1,4,5,6-tetrahydronicotinate; Nicotinurate; Iminoaspartate; Nicotinate D-ribonucleoside; N1-Methyl-2-pyridone-5-carboxamide; N1-Methyl-4-pyridone-5-carboxamide; 1-Methylpyrrolinium; 2,6-Dihydroxynicotinate; 2,6-Dihydroxypseudooxynicotine; 4-Methylaminobutyrate; 2,6-Dihydroxy-N-methylmyosmine; Blue pigment; 2-Formylglutarate; (R)-Nicotine; (S)-2-(Hydroxymethyl)glutarate; N-Formylmaleamic acid; 4-Oxo-1-(3-pyridyl)-1-butanone; 3-Succinoylpyridine; 6-Hydroxy-3-succinoylpyridine; Pseudooxynicotine; 3,3'-Bipyridine-2,2',5,5',6,6'-hexol; 5-(N-Methyl-4,5-dihydro-1H-pyrrol-2-yl)pyridin-2-ol; N-Methylmyosmine

Name of this pathway: Nicotinate and nicotinamide metabolism - Heterobasidion irregulare
KEGG pathway hir00760
Class: Metabolism > Metabolism of cofactors and vitamins

## Related pathways
* Citrate cycle (TCA cycle); Alanine, aspartate and glutamate metabolism; Tryptophan metabolism; Pyruvate metabolism; C5-Branched dibasic acid metabolism
